# GONG_MIR828

Organism: Gossypium raimondii
Source: PlantGSEA

Predicted targets of miR828

Genes (22):
- Gorai.001G020500
- Gorai.001G044000
- Gorai.002G081700
- Gorai.002G251600
- Gorai.004G196800
- Gorai.004G276500
- Gorai.007G001800
- Gorai.007G260600
- Gorai.007G297300
- Gorai.008G090500
- Gorai.008G141000
- Gorai.009G024100
- Gorai.009G040800
- Gorai.009G040900
- Gorai.009G146500
- Gorai.009G427400
- Gorai.010G096800
- Gorai.011G075200
- Gorai.012G011700
- Gorai.012G061800
- Gorai.013G002200
- Gorai.013G114900
